Glycerol fermentation in Sistotremastrum suecicum HHB10207 ss-3

Class: Polyol metabolism. Proteins placed by automatic annotation (unreviewed entries).

Sub-pathway: glycerone phosphate from glycerol (oxidative route)
Step 2 of 2: glycerone kinase (EC 2.7.1.29); triokinase (EC 2.7.1.28). Genes: SISSUDRAFT_1057947 (A0A166HXN8)
  dihydroxyacetone + ATP = dihydroxyacetone phosphate + ADP + H(+) [RHEA:15773]
  D-glyceraldehyde + ATP = D-glyceraldehyde 3-phosphate + ADP + H(+) [RHEA:13941]
